Glycolysis in Gordonia malaquae NBRC 108250

Class: Carbohydrate degradation. Proteins placed by automatic annotation (unreviewed entries).

Sub-pathway: D-glyceraldehyde 3-phosphate and glycerone phosphate from D-glucose
Step 2 of 4: glucose-6-phosphate isomerase (EC 5.3.1.9). Genes: pgi (GM1_015_00760, M3UWZ6)
  alpha-D-glucose 6-phosphate = beta-D-fructose 6-phosphate [RHEA:11816]
Step 3 of 4: 6-phosphofructokinase (EC 2.7.1.11). Genes: pfkA (GM1_011_00250, M3VB40)
  beta-D-fructose 6-phosphate + ATP = beta-D-fructose 1,6-bisphosphate + ADP + H(+) [RHEA:16109]
Step 4 of 4: fructose-bisphosphate aldolase (EC 4.1.2.13). Genes: fbaA (GM1_018_00550, M3UXK3)
  beta-D-fructose 1,6-bisphosphate = D-glyceraldehyde 3-phosphate + dihydroxyacetone phosphate [RHEA:14729]

Sub-pathway: D-glyceraldehyde 3-phosphate from glycerone phosphate
Step 1 of 1: triose-phosphate isomerase (EC 5.3.1.1). Genes: tpiA (GM1_010_00690, M3VEQ9)
  D-glyceraldehyde 3-phosphate = dihydroxyacetone phosphate [RHEA:18585]

Sub-pathway: pyruvate from D-glyceraldehyde 3-phosphate
Step 2 of 5: phosphoglycerate kinase (EC 2.7.2.3). Genes: pgk (GM1_010_00700, M3UJ06)
  (2R)-3-phosphoglycerate + ATP = (2R)-3-phospho-glyceroyl phosphate + ADP [RHEA:14801]
Step 3 of 5: phosphoglycerate mutase (2,3-diphosphoglycerate-dependent) (EC 5.4.2.11); phosphoglycerate mutase (2,3-diphosphoglycerate-independent) (EC 5.4.2.12). Genes: gpmA (GM1_007_01080, M3VEC3)
  (2R)-2-phosphoglycerate = (2R)-3-phosphoglycerate [RHEA:15901]
Step 4 of 5: phosphopyruvate hydratase (EC 4.2.1.11). Genes: eno (GM1_032_00100, M3UMX1)
  (2R)-2-phosphoglycerate = phosphoenolpyruvate + H2O [RHEA:10164]
Step 5 of 5: pyruvate kinase (EC 2.7.1.40). Genes: pyk (GM1_004_00050, M3UGX4)
  pyruvate + ATP = phosphoenolpyruvate + ADP + H(+) [RHEA:18157]
